EMBL GEMs Cupriavidus gilardii CR3: Threonine and Lysine Metabolism
Organism: Cupriavidus gilardii CR3
13 reactions and 20 genes.
The model file names no subsystems; reactions are grouped by the subsystem or pathway that their identifiers have in BiGG, VMH, KEGG or MetaCyc, so a group may be only a fragment of its pathway.

- L-Aspartate 4-semialdehyde + NADP+ + Phosphate ⇌ 4-Phospho-L-aspartate + H+ + NADPH in the cytosol. Aspartate-semialdehyde dehydrogenase (EC 1.2.1.11), encoded by asd.
- L-Aspartate + ATP ⇌ 4-Phospho-L-aspartate + ADP in the cytosol. Aspartate kinase (EC 2.7.2.4), encoded by FOB47_RS15635.
- L-Allo-threonine + NADP+ ⇌ L-2-Amino-3-oxobutanoate + H+ + NADPH in the cytosol. L-allo-threonine dehydrogenase (EC 1.1.1.381), encoded by WP_053824077.1.
- L-Aspartate 4-semialdehyde + Pyruvate → 2,3-Dihydrodipicolinate + H+ + 2 H2O in the cytosol. Dihydrodipicolinate synthase, encoded by WP_053821529.1 or WP_053822035.1 or WP_053824051.1.
- 2,3-Dihydrodipicolinate + H+ + NADPH → NADP+ + 2,3,4,5-Tetrahydrodipicolinate in the cytosol. Dihydrodipicolinate reductase (NADPH) (EC 1.3.1.26), encoded by WP_053822507.1 or dapB.
- H2O + Succinyl-CoA + 2,3,4,5-Tetrahydrodipicolinate → CoA + N-Succinyl-2-L-amino-6-oxoheptanedioate in the cytosol. Tetrahydrodipicolinate succinylase (EC 2.3.1.117), encoded by dapD.
- 2-Oxoglutarate + N-Succinyl-LL-2,6-diaminoheptanedioate ⇌ L-Glutamate + N-Succinyl-2-L-amino-6-oxoheptanedioate in the cytosol. Succinyldiaminopimelate transaminase (EC 2.6.1.17), encoded by WP_053820972.1 or WP_053822433.1.
- ATP + L-Homoserine → ADP + H+ + O-Phospho-L-homoserine in the cytosol. Homoserine kinase (EC 2.7.1.39), encoded by WP_053822244.1.
- H2O + O-Phospho-L-homoserine → Phosphate + L-Threonine in the cytosol. Threonine synthase (EC 4.2.3.1), encoded by WP_053821616.1 or WP_053823586.1.
- H2O + N-Succinyl-LL-2,6-diaminoheptanedioate → LL-2,6-Diaminoheptanedioate + Succinate in the cytosol. Succinyl-diaminopimelate desuccinylase (EC 3.5.1.18), encoded by dapE or WP_053821826.1 or WP_053823477.1.
- LL-2,6-Diaminoheptanedioate ⇌ Meso-2,6-Diaminoheptanedioate in the cytosol. Diaminopimelate epimerase (EC 5.1.1.7), encoded by WP_053820914.1.
- Meso-2,6-Diaminoheptanedioate + H+ → CO2 + L-Lysine in the cytosol. Diaminopimelate decarboxylase (EC 4.1.1.20), encoded by WP_053823222.1.
- H+ + L-Lysine → 1,5-Diaminopentane + CO2 in the cytosol. Lysine decarboxylase (EC 4.1.1.18), encoded by FOB47_RS12760.